glycerol-3-phosphate shuttle

Organism: Micromonas pusilla CCMP1545
Source: MpusillaCyc enzyme list, placed on PMN pathways by enzyme name (computationally predicted pathway/genome database)

Steps:
1. glycerone phosphate + NADH + H+ => sn-glycerol 3-phosphate + NAD+ (EC 1.1.1.8; 1.1.1.8-RXN)
   enzyme: glycerol 3-phosphate dehydrogenase, encoded by MICPUC2.GENEWISE1PLUS.C_80546
   enzyme: Glycerol-3-phosphate dehydrogenase, encoded by GW1.9.200.1, GM1.5512_G
   follows step 2
2. an electron-transfer quinone + sn-glycerol 3-phosphate [in] => an electron-transfer quinol + glycerone phosphate [in] (EC 1.1.5.3; RXN-15745; location: inner membrane (sensu Gram-negative Bacteria))
   no enzyme is linked to this step in the database

Genes (3): MICPUC2.GENEWISE1PLUS.C_80546, GW1.9.200.1, GM1.5512_G

Identifier: PWY-6118
Synonyms: G3P shuttle; glycerol-3-P shuttle
Pathway class: Other
Linked pathways: glycerone phosphate -> glycolysis I (from glucose 6-phosphate)
Evidence in the reference record: computational, experimental
References: PMID 2719977

Summary (from the reference record of this pathway):
The rates of oxidation and reduction of NAD and NADH must be balanced for the continuation of both catabolism and anabolism. NADH, produced in the cytosol during glycolysis, need to be oxidized to NAD+. The net NADH oxidation process in the cell occurs primarily via mitochondrial respiration. However, NADH cannot traverse the inner mitochondrial membrane [PMID 16661409]. Therefore, cytosolic reducing equivalents must be transferred to the mitochondria through metabolite shuttles that operate between the two compartments. One such shuttle is the glycerol-3-phosphate shuttle (G3P shuttle). This shuttle involves the combined actions of a cytoplasmic glycerol-3-phosphate dehydrogenase (NAD+) (EC 1.1.1.8) and a FAD-dependent mitochondrial glycerol-3-phosphate dehydrogenase (EC 1.1.5.3). The cytosolic enzyme consumes NADH during the conversion of dihydroxyacetone phosphate to sn-glycerol-3-phosphate, which can pass through the permeable mitochondrial outer membrane. sn-glycerol-3-phosphate is then reoxidized to dihydroxyacetone phosphate at the outer surface of the inner mitochondrial membrane by the mitochondrial FAD-dependent enzyme, which donates the electrons to the mitochondrial quinone pool. The dihydroxyacetone phosphate is subsequently channeled back to the cytosol. The shuttle operates in yeast, animals and plants [PMID 16415206].
